Organism: Tahibacter aquaticus. Proteins placed by automatic annotation (unreviewed entries).

Sub-pathway: AMP from ADP
Step 1 of 1: adenylate kinase (EC 2.7.4.3). Genes: adk (DFR29_11315, A0A4V3DLM6)
  AMP + ATP = 2 ADP [RHEA:12973]

Pathway: AMP biosynthesis via salvage pathway (purine metabolism) in Tahibacter aquaticus.
